# Protein export - Spiroplasma kunkelii
KEGG pathway skn03060
Organism: Spiroplasma kunkelii (Prokaryotes > Bacteria > Mycoplasmatota > Spiroplasma)
Projected from a reference pathway through KEGG orthologs, so not all of it need apply to this organism.
Only part of this genome's gene assignments is listed here.
Class: Genetic Information Processing > Folding, sorting and degradation

[Genes]
* secA (SKUN_00133): preprotein translocase subunit SecA [K03070; EC 7.4.2.8]
* secG (SKUN_001584): preprotein translocase subunit SecG [K03075]
* secY (SKUN_00262): preprotein translocase subunit SecY [K03076]
* lpsA (SKUN_00662): lipoprotein signal peptidase [K03101; EC 3.4.23.36]
* ffh (SKUN_001035): signal recognition particle [K03106; EC 3.6.5.4]
* ftsY (SKUN_001575): fused signal recognition particle receptor [K03110]
* yidC (SKUN_001715): YidC/Oxa1 family membrane protein insertase [K03217]
* secDF (SKUN_001263): SecD/SecF fusion protein [K12257]
